Organism: Yersinia enterocolitica subsp. palearctica Y11. Proteins placed by automatic annotation (unreviewed entries).

Member: glucosamine-1-phosphate N-acetyltransferase (EC 2.3.1.157); UDP-N-acetylglucosamine diphosphorylase (EC 2.7.7.23). Genes: glmU (Y11_29771, A0A0H3NWU5)
  alpha-D-glucosamine 1-phosphate + acetyl-CoA = N-acetyl-alpha-D-glucosamine 1-phosphate + CoA + H(+) [RHEA:13725]
  N-acetyl-alpha-D-glucosamine 1-phosphate + UTP + H(+) = UDP-N-acetyl-alpha-D-glucosamine + diphosphate [RHEA:13509]

Pathway: LPS lipid A biosynthesis (bacterial outer membrane biogenesis) in Yersinia enterocolitica subsp. palearctica Y11.
